AGORA2 Desulfovibrio legallii KHC7: Histidine metabolism
Organism: Desulfovibrio legallii KHC7
10 reactions and 9 genes.

1. ATP phosphoribosyltransferase (ATPPRT), EC 2.4.2.17
   ATP + 5-Phospho-alpha-D-ribose 1-diphosphate => Diphosphate + 1-(5-Phosphoribosyl)-ATP  (cytosol)
   Genes: BLS55_RS06400

2. phosphoribosyl-ATP pyrophosphatase (PRATPP), EC 3.6.1.31
   H2O + 1-(5-Phosphoribosyl)-ATP => H+ + Diphosphate + 1-(5-Phosphoribosyl)-AMP  (cytosol)
   Genes: BLS55_RS06405 and unknown gene

3. phosphoribosyl-AMP cyclohydrolase (PRAMPC), EC 3.5.4.19
   H2O + 1-(5-Phosphoribosyl)-AMP => 1-(5-Phosphoribosyl)-5-[(5-phosphoribosylamino)methylideneamino]imidazole-4-carboxamide  (cytosol)
   Genes: unknown gene and BLS55_RS06405

4. 1-(5-phosphoribosyl)-5-[(5-phosphoribosylamino)methylideneamino)imidazole-4-carboxamide isomerase (PRMICI), EC 5.3.1.16
   1-(5-Phosphoribosyl)-5-[(5-phosphoribosylamino)methylideneamino]imidazole-4-carboxamide <=> 5-[(5-phospho-1-deoxyribulos-1-ylamino)methylideneamino]-1-(5-phosphoribosyl)imidazole-4-carboxamide  (cytosol)
   Genes: BLS55_RS10005

5. Imidazole-glycerol-3-phosphate synthase (IG3PS), EC 2.4.2.-
   L-glutamine + 5-[(5-phospho-1-deoxyribulos-1-ylamino)methylideneamino]-1-(5-phosphoribosyl)imidazole-4-carboxamide => 5-Amino-1-(5-Phospho-D-ribosyl)imidazole-4-carboxamide + D-erythro-1-(Imidazol-4-yl)glycerol 3-phosphate + L-glutamate + H+  (cytosol)
   Genes: BLS55_RS01425 and BLS55_RS01420

6. imidazoleglycerol-phosphate dehydratase (IGPDH), EC 4.2.1.19
   D-erythro-1-(Imidazol-4-yl)glycerol 3-phosphate => H2O + 3-(Imidazol-4-yl)-2-oxopropyl phosphate  (cytosol)
   Genes: BLS55_RS09995

7. Histidinol-phosphate aminotransferase (EC 2.6.1.9) (HSTPTr)
   2-Oxoglutarate + L-Histidinol phosphate <=> L-glutamate + 3-(Imidazol-4-yl)-2-oxopropyl phosphate  (cytosol)
   Genes: BLS55_RS00695 and BLS55_RS00695

8. histidinol-phosphatase (HISTP), EC 3.1.3.15
   H2O + L-Histidinol phosphate => L-Histidinol + phosphate  (cytosol)
   Genes: BLS55_RS09235

9. L-histidinol:NAD+ oxidoreductase (HISTDOX)
   L-Histidinol + NAD+ <=> H+ + L-Histidinal + NADH  (cytosol)
   Genes: BLS55_RS04025

10. L-histidinal:NAD+ oxidoreductase (HISTLOX)
   H2O + L-Histidinal + NAD+ => 2 H+ + L-histidine + NADH  (cytosol)
   Genes: BLS55_RS04025

Genes: BLS55_RS06400, BLS55_RS04025, BLS55_RS09235, BLS55_RS00695, BLS55_RS01425, BLS55_RS01420, BLS55_RS09995, BLS55_RS06405, BLS55_RS10005